# Terpenoid backbone biosynthesis - Methanolobus psychrophilus
KEGG pathway mpy00900
Organism: Methanolobus psychrophilus (Prokaryotes > Archaea > Methanobacteriota > Methanolobus)
Genes are placed on KEGG's reference pathway by orthology. The organism may not use every step.
Class: Metabolism > Metabolism of terpenoids and polyketides

C5 isoprenoid biosynthesis, mevalonate pathway, archaea (module M00849, complete in this genome)
1. Acetyl-CoA <=> Acetoacetyl-CoA. 2 Acetyl-CoA <=> CoA + Acetoacetyl-CoA (R00238, EC 2.3.1.9). Catalysed by acetyl-CoA C-acetyltransferase: Mpsy_1639.
2. Acetoacetyl-CoA + Acetyl-CoA => (S)-3-Hydroxy-3-methylglutaryl-CoA. (S)-3-Hydroxy-3-methylglutaryl-CoA + CoA <=> Acetyl-CoA + H2O + Acetoacetyl-CoA (R01978, EC 2.3.3.10). Catalysed by hydroxymethylglutaryl-CoA synthase: Mpsy_1638.
3. (S)-3-Hydroxy-3-methylglutaryl-CoA => (R)-Mevalonate. (R)-Mevalonate + CoA + 2 NADP+ <=> (S)-3-Hydroxy-3-methylglutaryl-CoA + 2 NADPH + 2 H+ (R02082, EC 1.1.1.34). Catalysed by hydroxymethylglutaryl-CoA reductase (NADPH): Mpsy_2819.
4. (R)-Mevalonate => (R)-5-Phosphomevalonate. ATP + (R)-Mevalonate <=> ADP + (R)-5-Phosphomevalonate (R02245, EC 2.7.1.36). Catalysed by mevalonate kinase: Mpsy_0883.
5. (R)-5-Phosphomevalonate => trans-Anhydromevalonate 5-phosphate. (R)-5-Phosphomevalonate <=> trans-Anhydromevalonate 5-phosphate + H2O (R12894, EC 4.2.1.182). Catalysed by phosphomecalonate degydratase small subunit: Mpsy_2251; phosphomecalonate degydratase large subunit: Mpsy_2252.
6. trans-Anhydromevalonate 5-phosphate => Isopentenyl phosphate. trans-Anhydromevalonate 5-phosphate <=> Isopentenyl phosphate + CO2 (R12895, EC 4.1.1.126). Catalysed by flavin prenyltransferase: Mpsy_2102; anhydromevalonate phosphate decarboxylase: Mpsy_2253.
7. From the product of step 3: (R)-Mevalonate => (R)-Mevalonate 3-phosphate. Reaction R10779. No gene is listed for this step.
8. (R)-Mevalonate 3-phosphate => (R)-Mevalonate 3,5-bisphosphate. Reaction R10780. No gene is listed for this step.
9. (R)-Mevalonate 3,5-bisphosphate => Isopentenyl phosphate. Reaction R10781. No gene is listed for this step.
10. Isopentenyl phosphate => Isopentenyl diphosphate. ATP + Isopentenyl phosphate <=> ADP + Isopentenyl diphosphate (R10093, EC 2.7.4.26). Catalysed by isopentenyl phosphate kinase: Mpsy_0884.
11. Isopentenyl diphosphate <=> Dimethylallyl diphosphate (R01123, EC 5.3.3.2). Catalysed by isopentenyl-diphosphate Delta-isomerase: Mpsy_0885.

C10-C20 isoprenoid biosynthesis, bacteria (module M00364, complete in this genome)
1. Dimethylallyl diphosphate + Isopentenyl diphosphate => Geranyl diphosphate. Dimethylallyl diphosphate + Isopentenyl diphosphate <=> Diphosphate + Geranyl diphosphate (R01658, EC 2.5.1.1). Catalysed by geranylgeranyl diphosphate synthase, type I: Mpsy_0887.
2. Geranyl diphosphate + Isopentenyl diphosphate => trans,trans-Farnesyl diphosphate. Geranyl diphosphate + Isopentenyl diphosphate <=> Diphosphate + trans,trans-Farnesyl diphosphate (R02003, EC 2.5.1.10). Catalysed by geranylgeranyl diphosphate synthase, type I: Mpsy_0887.
3. trans,trans-Farnesyl diphosphate + Isopentenyl diphosphate => Geranylgeranyl diphosphate. trans,trans-Farnesyl diphosphate + Isopentenyl diphosphate <=> Diphosphate + Geranylgeranyl diphosphate (R02061, EC 2.5.1.29). Catalysed by geranylgeranyl diphosphate synthase, type I: Mpsy_0887.

Further reactions
trans,trans-Farnesyl diphosphate => di-trans,poly-cis-Undecaprenyl diphosphate. trans,trans-Farnesyl diphosphate + 8 Isopentenyl diphosphate <=> di-trans,poly-cis-Undecaprenyl diphosphate + 8 Diphosphate (R06447, EC 2.5.1.31). Catalysed by undecaprenyl diphosphate synthase: Mpsy_1956.
Geranylgeranyl diphosphate => all-trans-Pentaprenyl diphosphate. Geranylgeranyl diphosphate + Isopentenyl diphosphate <=> all-trans-Pentaprenyl diphosphate + Diphosphate (R07475, EC 2.5.1.81). Catalysed by geranylfarnesyl diphosphate synthase: Mpsy_2497.
Geranylgeranyl diphosphate => tritrans,heptacis-Undecaprenyl diphosphate. Geranylgeranyl diphosphate + 7 Isopentenyl diphosphate <=> 7 Diphosphate + tritrans,heptacis-Undecaprenyl diphosphate (R09730, EC 2.5.1.89). Catalysed by tritrans,polycis-undecaprenyl-diphosphate synthase [geranylgeranyl-diphosphate specific]: Mpsy_1109.

Modules complete in this genome
C10-C20 isoprenoid biosynthesis, bacteria (M00364)
C10-C20 isoprenoid biosynthesis, archaea (M00365)
C5 isoprenoid biosynthesis, mevalonate pathway, archaea (M00849)
